Organism: Rhizopus stolonifer. Proteins placed by automatic annotation (unreviewed entries).

Sub-pathway: N(2)-acetyl-L-ornithine from L-glutamate
Step 1 of 4: amino-acid N-acetyltransferase (EC 2.3.1.1). Genes: ARG2 (CU098_013100, A0A367KXM8)
  L-glutamate + acetyl-CoA = N-acetyl-L-glutamate + CoA + H(+) [RHEA:24292]
Step 1 of 4: amino-acid N-acetyltransferase (EC 2.3.1.1); glutamate N-acetyltransferase (EC 2.3.1.35). Genes: CU098_006339 (A0A367JD86)
  L-glutamate + acetyl-CoA = N-acetyl-L-glutamate + CoA + H(+) [RHEA:24292]
  N(2)-acetyl-L-ornithine + L-glutamate = N-acetyl-L-glutamate + L-ornithine [RHEA:15349]
Step 2 of 4: acetylglutamate kinase (EC 2.7.2.8). Genes: CU098_013633 (A0A367KX88)
  N-acetyl-L-glutamate + ATP = N-acetyl-L-glutamyl 5-phosphate + ADP [RHEA:14629]

Not placed at a step:
Other members. Genes: ARG1_1 (CU098_005723, A0A367KI69), ARG8_1 (CU098_008019, A0A367KMY2), ARG1_2 (CU098_012524, A0A367KUF2), ARG8_2 (CU098_010805, A0A367KW33)

Pathway: L-arginine biosynthesis (amino-acid biosynthesis) in Rhizopus stolonifer.
